One subsystem of EMBL GEMs Thermogemmatispora carboxidivorans PM5, a genome-scale metabolic model of Thermogemmatispora carboxidivorans PM5: 30 reactions.
The model file names no subsystems; reactions are grouped by the subsystem or pathway that their identifiers have in BiGG, VMH, KEGG or MetaCyc, so a group may be only a fragment of its pathway.

1. LalaDgluMdap (tripeptide) transport via diffusion (extracellular to periplasm)
   L-alanine-D-glutamate-meso-2,6-diaminoheptanedioate [extracellular space] <-> L-alanine-D-glutamate-meso-2,6-diaminoheptanedioate [periplasm]

2. 4-aminobutyrate transport via diffusion (extracellular to periplasm)
   4-Aminobutanoate [extracellular space] <-> 4-Aminobutanoate [periplasm]

3. N-Acetyl-D-glucosamine transport via diffusion (extracellular to periplasm)
   N-Acetyl-D-glucosamine [extracellular space] <-> N-Acetyl-D-glucosamine [periplasm]

4. Agmatine transport via diffusion (extracellular to periplasm)
   Agmatine [extracellular space] <-> Agmatine [periplasm]

5. Arbutin transport via diffusion (extracellular to periplasm)
   Arbutin [extracellular space] -> Arbutin [periplasm]

6. L-asparagine transport via diffusion (extracellular to periplasm)
   L-Asparagine [extracellular space] <-> L-Asparagine [periplasm]

7. Calcium (Ca+2) transport via diffusion (extracellular to periplasm), EC 3.6.3.8
   Calcium [extracellular space] <-> Calcium [periplasm]

8. Cadmium (Cd+2) transport via diffusion (extracellular to periplasm)
   Cadmium [extracellular space] <-> Cadmium [periplasm]

9. Copper (Cu+1) transport via diffusion (extracellular to periplasm)
   Cu+ [extracellular space] <-> Cu+ [periplasm]

10. L-cysteine transport via diffusion (extracellular to periplasm)
   L-Cysteine [extracellular space] <-> L-Cysteine [periplasm]

11. Decanoate transport via diffusion (extracellular to periplasm)
   Decanoate (n-C10:0) [extracellular space] <-> Decanoate (n-C10:0) [periplasm]

12. D-lactate transport via diffusion (extracellular to periplasm)
   D-Lactate [extracellular space] <-> D-Lactate [periplasm]

13. D-fructose transport via diffusion (extracellular to periplasm)
   D-Fructose [extracellular space] <-> D-Fructose [periplasm]

14. L-galactonate transport via diffusion (extracellular to periplasm)
   L-Galactonate [extracellular space] <-> L-Galactonate [periplasm]

15. D-galactose transport via diffusion (extracellular to periplasm)
   D-Galactose [extracellular space] <-> D-Galactose [periplasm]

16. D-galacturonate transport via diffusion (extracellular to periplasm)
   D-Galacturonate [extracellular space] <-> D-Galacturonate [periplasm]

17. Glycerol-3-phosphate transport via diffusion (extracellular to periplasm)
   Glycerol 3-phosphate [extracellular space] <-> Glycerol 3-phosphate [periplasm]

18. H2O transport via diffusion (extracellular to periplasm)
   H2O [extracellular space] <-> H2O [periplasm]
   Genes: none (spontaneous)

19. L-isoleucine transport via diffusion (extracellular to periplasm)
   L-Isoleucine [extracellular space] <-> L-Isoleucine [periplasm]

20. Lactose transport via diffusion (extracellular to periplasm)
   Lactose [extracellular space] <-> Lactose [periplasm]

21. L-lactate transport via diffusion (extracellular to periplasm)
   L-Lactate [extracellular space] <-> L-Lactate [periplasm]

22. L-lysine transport via diffusion (extracellular to periplasm)
   L-Lysine [extracellular space] <-> L-Lysine [periplasm]

23. Ammonia transport via diffusion (extracellular to periplasm)
   Ammonium [extracellular space] <-> Ammonium [periplasm]
   Genes: none (spontaneous)

24. Octanoate transport via diffusion (extracellular to periplasm)
   Octanoate (n-C8:0) [extracellular space] <-> Octanoate (n-C8:0) [periplasm]

25. Putrescine transport via diffusion (extracellular to periplasm)
   Putrescine [extracellular space] <-> Putrescine [periplasm]

26. Ribose transport via diffusion (extracellular to periplasm)
   D-Ribose [extracellular space] <-> D-Ribose [periplasm]

27. Shikimate transport via diffusion (extracellular to periplasm)
   Shikimate [extracellular space] <-> Shikimate [periplasm]

28. D-tartrate transport via diffusion (extracellular to periplasm)
   D-tartrate [extracellular space] <-> D-tartrate [periplasm]

29. L-threonine transport via diffusion (extracellular to periplasm)
   L-Threonine [extracellular space] <-> L-Threonine [periplasm]

30. Uracil transport via diffusion (extracellular to periplasm)
   Uracil [extracellular space] <-> Uracil [periplasm]

Subsystem: Transport, Outer Membrane Porin